Organism: Stackebrandtia nassauensis DSM 44728. Proteins placed by automatic annotation (unreviewed entries).

Sub-pathway: L-histidine from 5-phospho-alpha-D-ribose 1-diphosphate
Step 1 of 9: ATP phosphoribosyltransferase (EC 2.4.2.17). Genes: hisG (Snas_2601, D3Q6A5)
  1-(5-phospho-beta-D-ribosyl)-ATP + diphosphate = 5-phospho-alpha-D-ribose 1-diphosphate + ATP [RHEA:18473]
Step 2 of 9: phosphoribosyl-ATP diphosphatase (EC 3.6.1.31). Genes: hisE (Snas_2600, D3Q6A4)
  1-(5-phospho-beta-D-ribosyl)-ATP + H2O = 1-(5-phospho-beta-D-ribosyl)-5'-AMP + diphosphate + H(+) [RHEA:22828]
Step 3 of 9: phosphoribosyl-AMP cyclohydrolase (EC 3.5.4.19); phosphoribosyl-ATP diphosphatase (EC 3.6.1.31). Genes: hisI (Snas_2507, D3Q509)
  1-(5-phospho-beta-D-ribosyl)-5'-AMP + H2O = 1-(5-phospho-beta-D-ribosyl)-5-[(5-phospho-beta-D-ribosylamino)methylideneamino]imidazole-4-carboxamide [RHEA:20049]
  1-(5-phospho-beta-D-ribosyl)-ATP + H2O = 1-(5-phospho-beta-D-ribosyl)-5'-AMP + diphosphate + H(+) [RHEA:22828]
Step 4 of 9: 1-(5-phosphoribosyl)-5-[(5-phosphoribosylamino)methylideneamino]imidazole-4-carboxamide isomerase (EC 5.3.1.16). Genes: hisA (Snas_3992, D3PZV7)
  1-(5-phospho-beta-D-ribosyl)-5-[(5-phospho-beta-D-ribosylamino)methylideneamino]imidazole-4-carboxamide = 5-[(5-phospho-1-deoxy-D-ribulos-1-ylimino)methylamino]-1-(5-phospho-beta-D-ribosyl)imidazole-4-carboxamide [RHEA:15469]
Step 5 of 9: imidazole glycerol-phosphate synthase (EC 4.3.2.10). Genes: hisF (Snas_3988, D3PZV3)
  5-[(5-phospho-1-deoxy-D-ribulos-1-ylimino)methylamino]-1-(5-phospho-beta-D-ribosyl)imidazole-4-carboxamide + L-glutamine = D-erythro-1-(imidazol-4-yl)glycerol 3-phosphate + 5-amino-1-(5-phospho-beta-D-ribosyl)imidazole-4-carboxamide + L-glutamate + H(+) [RHEA:24793]
Step 5 of 9: imidazole glycerol-phosphate synthase (EC 4.3.2.10); glutaminase (EC 3.5.1.2). Genes: hisH (Snas_3993, D3PZV8)
  5-[(5-phospho-1-deoxy-D-ribulos-1-ylimino)methylamino]-1-(5-phospho-beta-D-ribosyl)imidazole-4-carboxamide + L-glutamine = D-erythro-1-(imidazol-4-yl)glycerol 3-phosphate + 5-amino-1-(5-phospho-beta-D-ribosyl)imidazole-4-carboxamide + L-glutamate + H(+) [RHEA:24793]
  L-glutamine + H2O = L-glutamate + NH4(+) [RHEA:15889]
Step 6 of 9: imidazoleglycerol-phosphate dehydratase (EC 4.2.1.19). Genes: hisB (Snas_3995, D3PZW0)
  D-erythro-1-(imidazol-4-yl)glycerol 3-phosphate = 3-(imidazol-4-yl)-2-oxopropyl phosphate + H2O [RHEA:11040]
Step 7 of 9: histidinol-phosphate transaminase (EC 2.6.1.9). Genes: hisC (Snas_3996, D3PZW1)
  L-histidinol phosphate + 2-oxoglutarate = 3-(imidazol-4-yl)-2-oxopropyl phosphate + L-glutamate [RHEA:23744]
Step 8 of 9: histidinol-phosphatase (EC 3.1.3.15). Genes: Snas_5194 (D3QBU0)
  L-histidinol phosphate + H2O = L-histidinol + phosphate [RHEA:14465]
Step 9 of 9: histidinol dehydrogenase (EC 1.1.1.23). Genes: hisD (Snas_3997, D3PZW2)
  L-histidinol + 2 NAD(+) + H2O = L-histidine + 2 NADH + 3 H(+) [RHEA:20641]

Pathway: L-histidine biosynthesis (amino-acid biosynthesis) in Stackebrandtia nassauensis DSM 44728.
